Peroxisome - Sporomusa acidovorans
KEGG pathway sacv04146
Organism: Sporomusa acidovorans (Prokaryotes > Bacteria > other Bacillota > Sporomusa)
Derived from the reference map by orthology, which does not show that the pathway is active here.
Only part of this genome's gene assignments is listed here.
Class: Cellular Processes > Transport and catabolism

Peroxisomes are essential organelles that play a key role in redox signalling and lipid homeostasis. They contribute to many crucial metabolic processes such as fatty acid oxidation, biosynthesis of ether lipids and free radical detoxification. The biogenesis of peroxisomes starts with the early peroxins PEX3, PEX16 and PEX19 and proceeds via several steps. The import of membrane proteins into peroxisomes needs PEX19 for recognition, targeting and insertion via docking at PEX3. Matrix proteins in the cytosol are recognized by peroxisomal targeting signals (PTS) and transported to the docking complex at the peroxisomal membrane. Peroxisomes' deficiencies lead to severe and often fatal inherited peroxisomal disorders (PD). PDs are usually classified in two groups. The first group is disorders of peroxisome biogenesis which include Zellweger syndrome, and the second group is single peroxisomal enzyme deficiencies.

Genes:
* yngG (SPACI_038090): hydroxymethylglutaryl-CoA lyase [K01640; EC 4.1.3.4]
* SPACI_014900: long-chain-fatty-acid---CoA ligase [K01897; EC 6.2.1.3]
* lcfB_1 (SPACI_015750): long-chain-fatty-acid---CoA ligase [K01897; EC 6.2.1.3]
* lcfB_2 (SPACI_023640): long-chain-fatty-acid---CoA ligase [K01897; EC 6.2.1.3]
* lcfB_3 (SPACI_025380): long-chain-fatty-acid---CoA ligase [K01897; EC 6.2.1.3]
* sodA (SPACI_006080): superoxide dismutase, Fe-Mn family [K04564; EC 1.15.1.1]
